Coenzyme F0 biosynthesis in Mycobacterium talmoniae

Class: Cofactor biosynthesis. Proteins placed by automatic annotation (unreviewed entries).

Other members. Genes: BKN37_27285 (A0A1S1M7N0), BKN37_27385 (A0A1S1MCG6), BKN37_20850 (A0A1S1N9L4)
